Glutathione metabolism in Aquipseudomonas campi

Class: Sulfur metabolism. Proteins placed by automatic annotation (unreviewed entries).

Member: gamma-glutamyltransferase (EC 2.3.2.2); glutathione gamma-glutamate hydrolase (EC 3.4.19.13). Genes: ggt (HNE05_19270, A0A6M8FN49)
  an N-terminal (5-L-glutamyl)-[peptide] + an alpha-amino acid = 5-L-glutamyl amino acid + an N-terminal L-alpha-aminoacyl-[peptide] [RHEA:23904]
  an S-substituted glutathione + H2O = an S-substituted L-cysteinylglycine + L-glutamate [RHEA:59468]
  glutathione + H2O = L-cysteinylglycine + L-glutamate [RHEA:28807]
